Atl3
Organism: Mus musculus (translated from human by orthology)
Identifier: Q91YH5
Protein name: Atlastin-3

Regulation collected from pathway and interaction resources:
- Ar (Androgen receptor) regulates transcription of Atl3 [HTRIdb; PMID 20610535]